Cofactor and Prosthetic Group Biosynthesis in Pseudomonas saudimassiliensis
Subsystem of EMBL GEMs Pseudomonas saudimassiliensis, a genome-scale metabolic model of Pseudomonas saudimassiliensis. It holds 130 reactions and 127 genes.
The model file names no subsystems; reactions are grouped by the subsystem or pathway that their identifiers have in BiGG, VMH, KEGG or MetaCyc, so a group may be only a fragment of its pathway.

1. 4-aminobenzoate synthase (ADCL), EC 4.1.3.38
   4-amino-4-deoxychorismate -> 4-Aminobenzoate + H+ + Pyruvate  (cytosol)
   Genes: WP_044501588.1 or WP_044501589.1

2. Dihydropteroate synthase (DHPS2), EC 2.5.1.15
   4-Aminobenzoate + 6-hydroxymethyl-dihydropterin pyrophosphate -> Dihydropteroate + Diphosphate  (cytosol)
   Genes: WP_000946487.1

3. Dihydrofolate synthase (DHFS), EC 6.3.2.17
   ATP + Dihydropteroate + L-Glutamate -> ADP + 7,8-Dihydrofolate + H+ + Phosphate  (cytosol)
   Genes: WP_044499877.1

4. Dihydrofolate reductase (DHFR), EC 1.5.1.3
   7,8-Dihydrofolate + H+ + Nicotinamide adenine dinucleotide phosphate - reduced <-> Nicotinamide adenine dinucleotide phosphate + 5,6,7,8-Tetrahydrofolate  (cytosol)
   Genes: WP_044497725.1 or WP_044501458.1

5. 1-deoxy-D-xylulose 5-phosphate synthase (DXPS), EC 2.2.1.7
   Glyceraldehyde 3-phosphate + H+ + Pyruvate -> CO2 + 1-deoxy-D-xylulose 5-phosphate  (cytosol)
   Genes: WP_044501227.1

6. 1-deoxy-D-xylulose reductoisomerase (DXPRIi), EC 1.1.1.267
   1-deoxy-D-xylulose 5-phosphate + H+ + Nicotinamide adenine dinucleotide phosphate - reduced -> 2-C-methyl-D-erythritol 4-phosphate + Nicotinamide adenine dinucleotide phosphate  (cytosol)
   Genes: WP_082050032.1

7. 2-C-methyl-D-erythritol 4-phosphate cytidylyltransferase (MEPCT), EC 2.7.7.60
   2-C-methyl-D-erythritol 4-phosphate + CTP + H+ -> 4-(cytidine 5'-diphospho)-2-C-methyl-D-erythritol + Diphosphate  (cytosol)
   Genes: WP_044498515.1

8. 4-(cytidine 5'-diphospho)-2-C-methyl-D-erythritol kinase (CDPMEK), EC 2.7.1.148
   4-(cytidine 5'-diphospho)-2-C-methyl-D-erythritol + ATP -> 2-phospho-4-(cytidine 5'-diphospho)-2-C-methyl-D-erythritol + ADP + H+  (cytosol)
   Genes: WP_044497552.1

9. 2-C-methyl-D-erythritol 2,4-cyclodiphosphate synthase (MECDPS), EC 4.6.1.12
   2-phospho-4-(cytidine 5'-diphospho)-2-C-methyl-D-erythritol -> 2-C-methyl-D-erythritol 2,4-cyclodiphosphate + CMP  (cytosol)
   Genes: WP_044500264.1

10. Pyridoxine 5'-phosphate synthase (PDX5PS)
   1-deoxy-D-xylulose 5-phosphate + Nicotinamide adenine dinucleotide + O-Phospho-4-hydroxy-L-threonine -> CO2 + H+ + 2 H2O + Nicotinamide adenine dinucleotide - reduced + Pyridoxine 5'-phosphate + Phosphate  (cytosol)
   Genes: WP_044497946.1 and WP_044498813.1

11. Pyridoxine 5'-phosphate oxidase (PDX5POi), EC 1.4.3.5
   O2 + Pyridoxine 5'-phosphate -> Hydrogen peroxide + Pyridoxal 5'-phosphate  (cytosol)
   Genes: WP_044498482.1 or WP_044500109.1

12. Alanine transaminase (ALATA_L2)
   L-Alanine + Pyridoxal 5'-phosphate -> Pyridoxamine 5'-phosphate + Pyruvate  (cytosol)

13. Pyridoxamine 5'-phosphate oxidase (PYAM5PO), EC 1.4.3.5
   H2O + O2 + Pyridoxamine 5'-phosphate -> Hydrogen peroxide + Ammonium + Pyridoxal 5'-phosphate  (cytosol)
   Genes: WP_044498482.1 or WP_044500109.1

14. Thiazole phosphate synthesis (THZPSN3)
   ATP + Dehydroglycine + 1-deoxy-D-xylulose 5-phosphate + H+ + IscS with bound sulfur + Nicotinamide adenine dinucleotide phosphate - reduced -> 4-Methyl-5-(2-phosphoethyl)-thiazole + AMP + CO2 + 2 H2O + IscS sulfur acceptor protein + Nicotinamide adenine dinucleotide phosphate + Diphosphate  (cytosol)

15. Thiamine-phosphate diphosphorylase (TMPPP), EC 2.5.1.3
   2-Methyl-4-amino-5-hydroxymethylpyrimidine diphosphate + 4-Methyl-5-(2-phosphoethyl)-thiazole + H+ -> Diphosphate + Thiamin monophosphate  (cytosol)
   Genes: WP_044498273.1

16. Thiamine-phosphate kinase (TMPK), EC 2.7.4.16
   ATP + Thiamin monophosphate -> ADP + Thiamine diphosphate  (cytosol)
   Genes: WP_044499474.1 or WP_044501686.1

17. Thiamin pyrophosphatase (TDP), EC 3.6.1.15
   H2O + Thiamine diphosphate -> H+ + Phosphate + Thiamin monophosphate  (cytosol)
   Genes: WP_044499615.1

18. Acidphosphatase (THMDP), EC 3.1.3.2
   2 H2O + Thiamine diphosphate -> H+ + 2 Phosphate + Thiamin  (cytosol)

19. ISC Cysteine desulfuration (ICYSDS)
   L-Cysteine + IscS sulfur acceptor protein -> L-Alanine + IscS with bound sulfur  (cytosol)
   Genes: WP_044498592.1

20. MoaD sulfuration (nadh, assumed) (MOADSUx)
   IscS with bound sulfur + MoaD Protein with bound AMP + Nicotinamide adenine dinucleotide - reduced -> AMP + IscS sulfur acceptor protein + MoaD Protein with thiocarboxylate + Nicotinamide adenine dinucleotide  (cytosol)
   Genes: WP_044498592.1 and WP_044499097.1

21. Molybdopterin synthase (MPTS)
   Cyclic pyranopterin monophosphate + Cu2+ + 2 MoaD Protein with thiocarboxylate -> 5 H+ + 2 MoaD Protein with carboxylate + Molybdopterin  (cytosol)
   Genes: WP_044499097.1 and WP_044501509.1

22. Molybdopterin synthase sulfurylase (MPTSS)
   ATP + H+ + MoaD Protein with carboxylate -> MoaD Protein with bound AMP + Diphosphate  (cytosol)
   Genes: WP_044497986.1 or WP_082049944.1

23. Molybdopterin adenylyltransferase (MPTAT), EC 2.7.7.75
   ATP + H+ + Molybdopterin -> Adenylated molybdopterin + Diphosphate  (cytosol)
   Genes: WP_044499090.1

24. Bis-molybdenum cofactor synthase (BMOCOS)
   Molybdenum cofactor + Adenylated molybdopterin -> AMP + Bis-molybdenum cofactor + Cu2+  (cytosol)
   Genes: WP_044499088.1

25. Bis-molybdopterin guanine dinucleotide synthase (single GDP) (BMOGDS1)
   Bis-molybdenum cofactor + GTP + H+ -> Bis-molybdopterin mono-guanine dinucleotide + Diphosphate  (cytosol)
   Genes: WP_082050086.1

26. Bis-molybdopterin guanine dinucleotide synthase (BMOGDS2)
   Bis-molybdopterin mono-guanine dinucleotide + GTP + H+ -> Bis-molybdopterin guanine dinucleotide + Diphosphate  (cytosol)
   Genes: WP_082050086.1

27. Molybdenum cofactor synthase (MOCOS)
   2 H+ + Molybdate + Adenylated molybdopterin -> AMP + Cu2+ + H2O + Molybdenum cofactor  (cytosol)
   Genes: WP_044499088.1

28. S-adenosylmethione:2-demthylmenaquinole methyltransferase (menaquinone 8) (AMMQLT8), EC 2.1.1.163
   2-Demethylmenaquinol 8 + S-Adenosyl-L-methionine -> S-Adenosyl-L-homocysteine + H+ + Menaquinol 8  (cytosol)
   Genes: WP_044499522.1

29. 4-amino-2-methyl-5-phosphomethylpyrimidine synthetase (AMPMS2)
   5-amino-1-(5-phospho-D-ribosyl)imidazole + H2O + Nicotinamide adenine dinucleotide -> 4-Amino-2-methyl-5-phosphomethylpyrimidine + 2 Formate + 3 H+ + Nicotinamide adenine dinucleotide - reduced  (cytosol)
   Genes: WP_044500077.1

30. Phosphomethylpyrimidine kinase (PMPK), EC 2.7.4.7
   4-Amino-2-methyl-5-phosphomethylpyrimidine + ATP -> 2-Methyl-4-amino-5-hydroxymethylpyrimidine diphosphate + ADP  (cytosol)
   Genes: WP_044498272.1 or WP_044498273.1

31. 2-Methyl-4-amino-5-hydroxymethylpyrimidine diphosphatase (2MAHMP)
   2-Methyl-4-amino-5-hydroxymethylpyrimidine diphosphate + H2O -> 4-Amino-2-methyl-5-phosphomethylpyrimidine + H+ + Phosphate  (cytosol)
   Genes: WP_044499615.1

32. 5-amino-6-(5-phosphoribosylamino)uracil reductase (APRAUR), EC 1.1.1.193
   5-Amino-6-(5'-phosphoribosylamino)uracil + H+ + Nicotinamide adenine dinucleotide phosphate - reduced -> 5-Amino-6-(5'-phosphoribitylamino)uracil + Nicotinamide adenine dinucleotide phosphate  (cytosol)
   Genes: WP_044501215.1

33. Pyrimidine phosphatase (PMDPHT), EC 3.1.3.-
   5-Amino-6-(5'-phosphoribitylamino)uracil + H2O -> 4-(1-D-Ribitylamino)-5-aminouracil + Phosphate  (cytosol)
   Genes: WP_044499841.1

34. Riboflavin synthase (RBFSa), EC 2.5.1.78
   4-(1-D-Ribitylamino)-5-aminouracil + 3,4-dihydroxy-2-butanone 4-phosphate -> 6,7-Dimethyl-8-(1-D-ribityl)lumazine + 2 H2O + Phosphate  (cytosol)
   Genes: WP_044501218.1

35. Riboflavin synthase (RBFSb), EC 2.5.1.9
   2 6,7-Dimethyl-8-(1-D-ribityl)lumazine -> 4-(1-D-Ribitylamino)-5-aminouracil + Riboflavin  (cytosol)
   Genes: WP_044501216.1

36. Flavin reductase (FLVR), EC 1.5.1.41
   H+ + Nicotinamide adenine dinucleotide phosphate - reduced + Riboflavin -> Nicotinamide adenine dinucleotide phosphate + Reduced riboflavin  (cytosol)
   Genes: WP_044498994.1

37. Riboflavin kinase (RBFK), EC 2.7.1.26
   ATP + Riboflavin -> ADP + FMN + H+  (cytosol)
   Genes: WP_044498526.1

38. FMN adenylyltransferase (FMNAT), EC 2.7.7.2
   ATP + FMN + H+ -> Flavin adenine dinucleotide oxidized + Diphosphate  (cytosol)
   Genes: WP_044498526.1

39. FMN reductase (FMNRx), EC 1.5.1.42
   FMN + H+ + Nicotinamide adenine dinucleotide - reduced -> Reduced FMN + Nicotinamide adenine dinucleotide  (cytosol)
   Genes: WP_044498454.1 or WP_044498994.1 or WP_044500362.1

40. FMN reductase (FMNRx2), EC 1.5.1.39
   FMN + H+ + Nicotinamide adenine dinucleotide phosphate - reduced -> Reduced FMN + Nicotinamide adenine dinucleotide phosphate  (cytosol)
   Genes: WP_044498994.1 or WP_044500362.1

41. L-aspartate oxidase (ASPO6), EC 1.4.3.16
   L-Aspartate + O2 -> H+ + Hydrogen peroxide + Iminoaspartate  (cytosol)
   Genes: WP_044497934.1

42. Quinolinate synthase (QULNS), EC 2.5.1.72
   Dihydroxyacetone phosphate + Iminoaspartate -> 2 H2O + Phosphate + Quinolinate  (cytosol)
   Genes: WP_044498327.1

43. Nicotinate-nucleotide diphosphorylase (carboxylating) (NNDPR), EC 2.4.2.19
   2 H+ + 5-Phospho-alpha-D-ribose 1-diphosphate + Quinolinate -> CO2 + Nicotinate D-ribonucleotide + Diphosphate  (cytosol)
   Genes: WP_044498476.1

44. Biotin synthase (ala-L producing) (BTS2)
   L-Cysteine + Dethiobiotin -> L-Alanine + Biotin + 2 H+  (cytosol)
   Genes: WP_044497740.1

45. Biotin synthase (BTS3r), EC 2.8.1.6
   Dethiobiotin + 2 Sulfur <-> Biotin + Hydrogen sulfide  (cytosol)

46. Biotin synthase (BTS4), EC 2.8.1.6
   S-Adenosyl-L-methionine + Dethiobiotin + Sulfur -> Biotin + 5'-Deoxyadenosine + H+ + L-Methionine  (cytosol)
   Genes: WP_044497740.1

47. 5'-deoxyadenosine nuclosidase (5DOAN)
   5'-Deoxyadenosine + H2O -> 5'-deoxyribose + Adenine  (cytosol)

48. Chorismate pyruvate lyase (CHRPL), EC 4.1.3.40
   Chorismate -> 4-Hydroxybenzoate + Pyruvate  (cytosol)
   Genes: WP_082050088.1

49. Hydroxybenzoate octaprenyltransferase (HBZOPT), EC 2.5.1.39
   4-Hydroxybenzoate + All-trans-Octaprenyl diphosphate -> 3-Octaprenyl-4-hydroxybenzoate + Diphosphate  (cytosol)
   Genes: WP_082050089.1

50. Octaprenyl-hydroxybenzoate decarboxylase (OPHBDC), EC 4.1.1.98
   3-Octaprenyl-4-hydroxybenzoate + H+ -> 2-Octaprenylphenol + CO2  (cytosol)
   Genes: WP_044498993.1

51. 2-Octaprenylphenol hydroxylase (OPHHX)
   2-Octaprenylphenol + 0.5 O2 -> 2-Octaprenyl-6-hydroxyphenol  (cytosol)
   Genes: WP_044499519.1

52. Cyclic pyranopterin monophosphate synthase (CPMPS), EC 4.1.99.18
   GTP + H2O -> Cyclic pyranopterin monophosphate + Diphosphate  (cytosol)
   Genes: WP_044499095.1 and WP_044499598.1

53. 3,4-Dihydroxy-2-butanone-4-phosphate synthase (DB4PS), EC 4.1.99.12
   D-Ribulose 5-phosphate -> 3,4-dihydroxy-2-butanone 4-phosphate + Formate + H+  (cytosol)
   Genes: WP_044501217.1

54. 1-hydroxy-2-methyl-2-(E)-butenyl 4-diphosphate reductase (dmpp) (DMPPS), EC 1.17.1.2
   H+ + 1-hydroxy-2-methyl-2-(E)-butenyl 4-diphosphate + Nicotinamide adenine dinucleotide - reduced -> Dimethylallyl diphosphate + H2O + Nicotinamide adenine dinucleotide  (cytosol)
   Genes: WP_044498217.1

55. Dimethylallyltranstransferase (DMATT), EC 2.5.1.1
   Dimethylallyl diphosphate + Isopentenyl diphosphate -> Geranyl diphosphate + Diphosphate  (cytosol)
   Genes: WP_044498842.1 or WP_044501228.1

56. Geranyltranstransferase (GRTT), EC 2.5.1.10
   Geranyl diphosphate + Isopentenyl diphosphate -> Farnesyl diphosphate + Diphosphate  (cytosol)
   Genes: WP_044498838.1 or WP_044498842.1 or WP_044501228.1

57. Heme O synthase (HEMEOS), EC 2.5.1.-
   Farnesyl diphosphate + H2O + Protoheme -> Heme O + Diphosphate  (cytosol)
   Genes: WP_044499388.1

58. Octaprenyl pyrophosphate synthase (OCTDPS), EC 2.5.1.90
   Farnesyl diphosphate + 5 Isopentenyl diphosphate -> All-trans-Octaprenyl diphosphate + 5 Diphosphate  (cytosol)
   Genes: WP_044498534.1

59. 1,4-dihydroxy-2-naphthoate octaprenyltransferase (DHNAOT)
   1,4-Dihydroxy-2-naphthoate + All-trans-Octaprenyl diphosphate -> 2-Demethylmenaquinone 8 + CO2 + H+ + Diphosphate  (cytosol)

60. S-adenosylmethione:2-demethylmenaquinone methyltransferase (AMMQT8_2)
   2-Demethylmenaquinone 8 + S-Adenosyl-L-methionine -> S-Adenosyl-L-homocysteine + H+ + Menaquinone 8  (cytosol)
   Genes: WP_044499522.1 or WP_044499633.1

61. Undecaprenyl diphosphate synthase (UDCPDPS), EC 2.5.1, 2.5.1.31, 2.5.1.
   Farnesyl diphosphate + 8 Isopentenyl diphosphate -> 8 Diphosphate + Undecaprenyl diphosphate  (cytosol)
   Genes: WP_044499941.1

62. Isopentenyl-diphosphate D-isomerase (IPDDI), EC 5.3.3.2
   Isopentenyl diphosphate <-> Dimethylallyl diphosphate  (cytosol)
   Genes: WP_044498841.1

63. Erythrose 4-phosphate dehydrogenase (E4PD), EC 1.2.1.72
   D-Erythrose 4-phosphate + H2O + Nicotinamide adenine dinucleotide <-> 4-Phospho-D-erythronate + 2 H+ + Nicotinamide adenine dinucleotide - reduced  (cytosol)
   Genes: WP_044498765.1

64. Erythronate 4-phosphate (4per) dehydrogenase (PERD), EC 1.1.1.290
   4-Phospho-D-erythronate + Nicotinamide adenine dinucleotide <-> H+ + Nicotinamide adenine dinucleotide - reduced + 2-Oxo-3-hydroxy-4-phosphobutanoate  (cytosol)
   Genes: WP_044500651.1

65. O-Phospho-4-hydroxy-L-threonine:2-oxoglutarate aminotransferase (OHPBAT), EC 2.6.1.52
   L-Glutamate + 2-Oxo-3-hydroxy-4-phosphobutanoate <-> 2-Oxoglutarate + O-Phospho-4-hydroxy-L-threonine  (cytosol)
   Genes: WP_044498222.1

66. 4-Hydroxy-L-threonine synthase (4HTHRS), EC 4.2.3.1
   H2O + O-Phospho-4-hydroxy-L-threonine -> 4-Hydroxy-L-threonine + Phosphate  (cytosol)
   Genes: WP_044497889.1

67. 4-Hydroxy-L-threonine kinase (4HTHRK), EC 2.7.1
   4-Hydroxy-L-threonine + ATP -> ADP + H+ + O-Phospho-4-hydroxy-L-threonine  (cytosol)

68. FAD reductase (FADRx), EC 1.5.1.45
   Flavin adenine dinucleotide oxidized + H+ + Nicotinamide adenine dinucleotide - reduced -> Flavin adenine dinucleotide reduced + Nicotinamide adenine dinucleotide  (cytosol)
   Genes: WP_044498412.1 or WP_044498994.1

69. Gamma-glutamylcysteine synthetase (GLUCYS), EC 6.3.2.2
   ATP + L-Cysteine + L-Glutamate -> ADP + Gamma-L-Glutamyl-L-cysteine + H+ + Phosphate  (cytosol)
   Genes: WP_044499462.1

70. Glutathione synthetase (GTHS), EC 6.3.2.3
   ATP + Gamma-L-Glutamyl-L-cysteine + Glycine -> ADP + Reduced glutathione + H+ + Phosphate  (cytosol)
   Genes: WP_044499450.1

71. Formaldehyde glutathione ligase (spontaneous) (FALGTHLs), EC 4.4.1.22
   Formaldehyde + Reduced glutathione <-> Hydroxymethylglutathione  (cytosol)
   Genes: none (spontaneous)

72. Formaldehyde dehydrogenase (FALDH2), EC 1.1.1, 1.1.1.284
   Hydroxymethylglutathione + Nicotinamide adenine dinucleotide <-> S-Formylglutathione + H+ + Nicotinamide adenine dinucleotide - reduced  (cytosol)
   Genes: WP_044500261.1

73. S-Formylglutathione hydralase (SFGTHi), EC 3.1.2.12
   S-Formylglutathione + H2O -> Formate + Reduced glutathione + H+  (cytosol)
   Genes: WP_044500262.1

74. Glutathione oxidoreductase (GTHOr), EC 1.8.1.7
   Oxidized glutathione + H+ + Nicotinamide adenine dinucleotide phosphate - reduced <-> 2 Reduced glutathione + Nicotinamide adenine dinucleotide phosphate  (cytosol)
   Genes: WP_044499583.1

75. Glutathione hydralase (periplasmic) (GTHRDHpp), EC 3.4.19, 3.4.19.13
   Reduced glutathione + H2O -> Cys-Gly + L-Glutamate  (periplasm)
   Genes: WP_044499149.1

76. GTP cyclohydrolase I (GTPCI), EC 3.5.4.16
   GTP + H2O -> 2-Amino-4-hydroxy-6-(erythro-1,2,3-trihydroxypropyl)dihydropteridine triphosphate + Formate + H+  (cytosol)
   Genes: WP_044497724.1

77. Dihydroneopterin triphosphate pyrophosphatase (DNTPPA), EC 3.6.1.67
   2-Amino-4-hydroxy-6-(erythro-1,2,3-trihydroxypropyl)dihydropteridine triphosphate + H2O -> Dihydroneopterin monophosphate + H+ + Diphosphate  (cytosol)
   Genes: WP_044498058.1 or WP_044498177.1 or WP_044498522.1 or WP_044498690.1 or WP_044500608.1

78. Dihydroneopterin monophosphate dephosphorylase (DNMPPA), EC 3.6.1.-
   Dihydroneopterin monophosphate + H2O -> Dihydroneopterin + Phosphate  (cytosol)
   Genes: WP_044498058.1 or WP_044498177.1 or WP_044498690.1 or WP_044499706.1 or WP_044500608.1

79. Dihydroneopterin aldolase reversible (DHNPA2r), EC 4.1.2.25
   Dihydroneopterin <-> 6-hydroxymethyl dihydropterin + Glycolaldehyde  (cytosol)

80. 6-hydroxymethyl-dihydropterin pyrophosphokinase (HPPK2), EC 2.7.6.3
   6-hydroxymethyl dihydropterin + ATP -> 6-hydroxymethyl-dihydropterin pyrophosphate + AMP + H+  (cytosol)
   Genes: WP_044498826.1 or WP_044501292.1

81. GTP diphosphokinase (GTPDPK), EC 2.7.6.5
   ATP + GTP -> AMP + Guanosine 3'-diphosphate 5'-triphosphate + H+  (cytosol)
   Genes: WP_044497951.1

82. Guanosine-5'-triphosphate,3'-diphosphate diphosphatase (GTPDPDP), EC 3.6.1.40
   Guanosine 3'-diphosphate 5'-triphosphate + H2O -> H+ + Phosphate + Guanosine 3',5'-bis(diphosphate)  (cytosol)
   Genes: WP_044498989.1

83. Guanosine-3',5'-bis(diphosphate) 3'-diphosphatase (PPGPPDP), EC 3.1.7.2
   H2O + Guanosine 3',5'-bis(diphosphate) -> GDP + Diphosphate  (cytosol)
   Genes: WP_044499220.1

84. Hydroxyethylthiazole kinase (HETZK), EC 2.7.1.50
   4-Methyl-5-(2-hydroxyethyl)-thiazole + ATP -> 4-Methyl-5-(2-phosphoethyl)-thiazole + ADP + H+  (cytosol)

85. Hydroxymethylpyrimidine kinase (ATP) (HMPK1), EC 2.7.1.49
   4-Amino-5-hydroxymethyl-2-methylpyrimidine + ATP -> 4-Amino-2-methyl-5-phosphomethylpyrimidine + ADP + H+  (cytosol)
   Genes: WP_044498272.1 or WP_044498273.1 or WP_044498602.1

86. Isochorismate synthase (ICHORS), EC 5.4.4.2
   Chorismate <-> Isochorismate  (cytosol)

87. 1-hydroxy-2-methyl-2-(E)-butenyl 4-diphosphate reductase (ipdp) (IPDPS), EC 1.17.1.2
   H+ + 1-hydroxy-2-methyl-2-(E)-butenyl 4-diphosphate + Nicotinamide adenine dinucleotide - reduced -> H2O + Isopentenyl diphosphate + Nicotinamide adenine dinucleotide  (cytosol)
   Genes: WP_044498217.1 or WP_044498523.1

88. Lipoyl(octanoyl) transferase (LIPOCT)
   H+ + Octanoyl-ACP (n-C8:0ACP) -> Acyl carrier protein + Octanoate (protein bound)  (cytosol)
   Genes: WP_044500450.1

89. Lipoate synthase (LIPOS)
   [4Fe-4S] iron-sulfur cluster + 2 S-Adenosyl-L-methionine + H+ + Nicotinamide adenine dinucleotide + Octanoate (protein bound) -> [2Fe-2S] iron-sulfur cluster + 2 5'-Deoxyadenosine + 2 Fe2+ + Lipoate (protein bound) + 2 L-Methionine + Nicotinamide adenine dinucleotide - reduced  (cytosol)
   Genes: WP_044500453.1

90. Biotin synthase (BTS5)
   [2Fe-2S] iron-sulfur cluster + S-Adenosyl-L-methionine + Dethiobiotin -> [2Fe-1S] desulfurated iron-sulfur cluster + Biotin + 5'-Deoxyadenosine + H+ + L-Methionine  (cytosol)
   Genes: WP_044497740.1

91. SUF [2Fe-2S] regeneration (S2FE2SR)
   [2Fe-1S] desulfurated iron-sulfur cluster + ATP + H2O + SufBCD scaffold complex + SufSE with bound sulfur -> ADP + 5 H+ + Phosphate + SufBCD with bound [2Fe-2S] cluster + SufSE sulfur acceptor complex  (cytosol)
   Genes: WP_044499644.1 and WP_044499648.1 and WP_044499649.1 and WP_044499650.1 and WP_044499651.1

92. SUF [2Fe-2S] Synthesis II (S2FE2SS2)
   ATP + Flavin adenine dinucleotide reduced + 2 Fe2+ + H2O + SufBCD with bound [2Fe-2S] cluster + 2 SufSE with bound sulfur -> ADP + Flavin adenine dinucleotide oxidized + 7 H+ + Phosphate + SufBCD with two bound [2Fe-2S] clusters + 2 SufSE sulfur acceptor complex  (cytosol)

93. SUF [4Fe-4S] Reduction (S4FE4SR)
   Flavin adenine dinucleotide reduced + 2 H+ + SufBCD with two bound [2Fe-2S] clusters -> Flavin adenine dinucleotide oxidized + SufBCD with bound [4Fe-4S] cluster  (cytosol)
   Genes: WP_044499649.1 and WP_044499650.1 and WP_044499651.1

94. SUF [4Fe-4S] Transfer (S4FE4ST)
   4 H+ + SufBCD with bound [4Fe-4S] cluster -> [4Fe-4S] iron-sulfur cluster + SufBCD scaffold complex  (cytosol)
   Genes: WP_044499647.1 and WP_044499649.1 and WP_044499650.1 and WP_044499651.1

95. Iron-sulfur cluster damage (peroxide, spontaneous) (FESD1s)
   2 [4Fe-4S] iron-sulfur cluster + 2 H+ + Hydrogen peroxide -> 2 [3Fe-4S] damaged iron-sulfur cluster + 2 Fe3+ + 2 H2O  (cytosol)
   Genes: none (spontaneous)

96. Iron-sulfur cluster repair (FESR)
   [3Fe-4S] damaged iron-sulfur cluster + Fe2+ -> [4Fe-4S] iron-sulfur cluster  (cytosol)
   Genes: WP_082049974.1

97. Iron-sulfur cluster damage (nitrous oxide, spontaneous) (FESD2s)
   2 [4Fe-4S] iron-sulfur cluster + 2 H+ + 2 Nitric oxide -> 2 [3Fe-4S] damaged iron-sulfur cluster + 2 Fe3+ + H2O + Nitrous oxide  (cytosol)
   Genes: none (spontaneous)

98. Fe(III) reduction (FE3Ri)
   Flavin adenine dinucleotide reduced + 2 Fe3+ -> Flavin adenine dinucleotide oxidized + 2 Fe2+ + 2 H+  (cytosol)
   Genes: WP_044498994.1

99. Ferrochelatase (FCLT), EC 4.99.1.1
   Fe2+ + Protoporphyrin -> 2 H+ + Protoheme  (cytosol)
   Genes: WP_044501318.1

100. Sirohydrochlorin ferrochelatase (SHCHF), EC 4.99.1.4
   Fe2+ + Sirohydrochlorin -> 3 H+ + Siroheme  (cytosol)
   Genes: WP_044499405.1 or WP_044501571.1

101. SUF Cysteine desulfuration (SCYSDS)
   L-Cysteine + SufSE sulfur acceptor complex -> L-Alanine + SufSE with bound sulfur  (cytosol)
   Genes: WP_044499644.1 and WP_044499648.1

102. SUF [2Fe-2S] Transfer (S2FE2ST)
   4 H+ + SufBCD with bound [2Fe-2S] cluster -> [2Fe-2S] iron-sulfur cluster + SufBCD scaffold complex  (cytosol)
   Genes: WP_044499647.1 and WP_044499649.1 and WP_044499650.1 and WP_044499651.1

103. 3-methyl-2-oxobutanoate hydroxymethyltransferase (MOHMT), EC 2.1.2.11
   3-Methyl-2-oxobutanoate + H2O + 5,10-Methylenetetrahydrofolate -> 2-Dehydropantoate + 5,6,7,8-Tetrahydrofolate  (cytosol)
   Genes: WP_044501291.1

104. 2-dehydropantoate 2-reductase (DPR), EC 1.1.1.169
   2-Dehydropantoate + H+ + Nicotinamide adenine dinucleotide phosphate - reduced -> Nicotinamide adenine dinucleotide phosphate + (R)-Pantoate  (cytosol)
   Genes: WP_044500889.1 or WP_044501427.1

105. Pantothenate synthase (PANTS), EC 6.3.2.1
   Beta-Alanine + ATP + (R)-Pantoate -> AMP + H+ + (R)-Pantothenate + Diphosphate  (cytosol)
   Genes: WP_044501290.1

106. Pantothenate kinase (PNTK), EC 2.7.1.33
   ATP + (R)-Pantothenate -> D-4'-Phosphopantothenate + ADP + H+  (cytosol)
   Genes: WP_044501079.1

107. NAD diphosphatase (NADDP), EC 3.6.1.9
   H2O + Nicotinamide adenine dinucleotide -> AMP + 2 H+ + NMN  (cytosol)
   Genes: WP_044498147.1 or WP_082050056.1

108. Nicotinamide-nucleotide adenylyltransferase (NMNAT), EC 2.7.7.18
   ATP + H+ + NMN -> Nicotinamide adenine dinucleotide + Diphosphate  (cytosol)

109. NAD kinase (NADK), EC 2.7.1.23
   ATP + Nicotinamide adenine dinucleotide -> ADP + H+ + Nicotinamide adenine dinucleotide phosphate  (cytosol)
   Genes: WP_044500836.1

110. Phosphopantothenoylcysteine decarboxylase (PPCDC), EC 4.1.1.36
   N-((R)-4-Phosphopantothenoyl)-L-cysteine + H+ -> CO2 + Pantetheine 4'-phosphate  (cytosol)
   Genes: WP_044499202.1

111. Pantetheine-phosphate adenylyltransferase (PTPATi), EC 2.7.7.3
   ATP + H+ + Pantetheine 4'-phosphate -> Dephospho-CoA + Diphosphate  (cytosol)
   Genes: WP_044499144.1

112. Dephospho-CoA kinase (DPCOAK), EC 2.7.1.24
   ATP + Dephospho-CoA -> ADP + Coenzyme A + H+  (cytosol)
   Genes: WP_044501438.1

113. Pyridoxal kinase (PYDXK), EC 2.7.1.35
   ATP + Pyridoxal -> ADP + H+ + Pyridoxal 5'-phosphate  (cytosol)

114. Ribosylnicotinamide kinase (RNMK), EC 2.7.1.22
   ATP + N Ribosylnicotinamide C11H15N2O5 -> ADP + H+ + NMN  (cytosol)

115. O-succinylbenzoate-CoA synthase (SUCBZS), EC 4.2.1.113
   2-Succinyl-6-hydroxy-2,4-cyclohexadiene-1-carboxylate -> H2O + O-Succinylbenzoate  (cytosol)

116. O-succinylbenzoate-CoA ligase (SUCBZL), EC 6.2.1.26
   ATP + Coenzyme A + O-Succinylbenzoate -> AMP + Diphosphate + O-Succinylbenzoyl-CoA  (cytosol)
   Genes: WP_044498458.1

117. Naphthoate synthase (NPHS), EC 4.1.3.36
   O-Succinylbenzoyl-CoA -> Coenzyme A + 1,4-Dihydroxy-2-naphthoate  (cytosol)
   Genes: WP_044498438.1 or WP_044500812.1

118. Tyrosine lyase (TYRL), EC 4.1.99.19
   S-Adenosyl-L-methionine + Nicotinamide adenine dinucleotide phosphate - reduced + L-Tyrosine -> P-Cresol + 5'-Deoxyadenosine + Dehydroglycine + H+ + L-Methionine + Nicotinamide adenine dinucleotide phosphate  (cytosol)
   Genes: WP_044499432.1

119. Coproporphyrinogen oxidase (O2 required) (CPPPGO), EC 1.3.3.3
   Coproporphyrinogen III + 2 H+ + O2 -> 2 CO2 + 2 H2O + Protoporphyrinogen IX  (cytosol)
   Genes: WP_044499359.1 or WP_044499774.1

120. Protoporphyrinogen oxidase (aerobic) (PPPGO), EC 1.3.3.4
   1.5 O2 + Protoporphyrinogen IX -> 3 H2O + Protoporphyrin  (cytosol)
   Genes: WP_044497562.1 or WP_082050107.1

121. Oxygen Independent coproporphyrinogen-III oxidase (CPPPGO2), EC 1.3.99.22
   2 S-Adenosyl-L-methionine + Coproporphyrinogen III -> 2 CO2 + 2 5'-Deoxyadenosine + 2 L-Methionine + Protoporphyrinogen IX  (cytosol)
   Genes: WP_044499130.1 or WP_044499437.1 or WP_044500340.1

122. Glutamate-1-semialdehyde aminotransferase (G1SAT), EC 5.4.3.8
   L-Glutamate 1-semialdehyde <-> 5-Amino-4-oxopentanoate  (cytosol)
   Genes: WP_044498274.1

123. Porphobilinogen synthase (PPBNGS), EC 4.2.1.24
   2 5-Amino-4-oxopentanoate -> H+ + 2 H2O + Porphobilinogen  (cytosol)
   Genes: WP_044501500.1

124. Hydroxymethylbilane synthase (HMBS), EC 4.3.1.8
   H2O + 4 Porphobilinogen -> Hydroxymethylbilane + 4 Ammonium  (cytosol)
   Genes: WP_044498998.1

125. Uroporphyrinogen-III synthase (UPP3S), EC 4.2.1.75
   Hydroxymethylbilane -> H2O + Uroporphyrinogen III  (cytosol)
   Genes: WP_044498996.1 or WP_044500013.1

126. Uroporphyrinogen methyltransferase (UPP3MT), EC 2.1.1.107
   2 S-Adenosyl-L-methionine + Uroporphyrinogen III -> 2 S-Adenosyl-L-homocysteine + Dihydrosirohydrochlorin + H+  (cytosol)
   Genes: WP_044499405.1 or WP_044500013.1 or WP_044501571.1 or WP_082050009.1

127. Sirohydrochlorin dehydrogenase (NAD) (SHCHD2), EC 1.3.1.76
   Dihydrosirohydrochlorin + Nicotinamide adenine dinucleotide -> H+ + Nicotinamide adenine dinucleotide - reduced + Sirohydrochlorin  (cytosol)
   Genes: WP_044499405.1 or WP_044501571.1

128. Uroporphyrinogen decarboxylase (uroporphyrinogen III) (UPPDC1), EC 4.1.1.37
   4 H+ + Uroporphyrinogen III -> 4 CO2 + Coproporphyrinogen III  (cytosol)
   Genes: WP_044501475.1

129. Glutamyl-tRNA reductase (GLUTRR), EC 1.2.1.70
   L-Glutamyl-tRNA(Glu) + H+ + Nicotinamide adenine dinucleotide phosphate - reduced -> L-Glutamate 1-semialdehyde + Nicotinamide adenine dinucleotide phosphate + TRNA (Glu)  (cytosol)
   Genes: WP_044497559.1

130. Glutamyl-tRNA synthetase (GLUTRS), EC 6.1.1.24
   ATP + L-Glutamate + TRNA (Glu) -> AMP + L-Glutamyl-tRNA(Glu) + Diphosphate  (cytosol)
   Genes: WP_044498116.1 or WP_044501297.1